protein O-mannosylation III (mammals, core M3) in Chordaria linearis
Subsystem of phaeogem Chordaria linearis, a genome-scale metabolic model of Chordaria linearis. It holds 3 reactions and 8 genes.

1. RXN-19398
   UDP-N-acetyl-α-D-galactosamine + a 3-O-[N-acetyl-β-D-glucosaminyl-(1→4)-α-D-mannosyl)]-(Ser/Thr)-[protein] → a 3-O-[N-acetyl-β-D-galactosaminyl-(1→3)-N-acetyl-β-D-glucosaminyl-(1→4)-α-D-mannosyl]-(Ser/Thr)-[protein] + UDP + H+  (cytosol)
   Genes: (C_linearis_contig27_6736_1) or (C_linearis_contig59_12931_1)

2. dolichyl-phosphate-mannose-protein mannosyltransferase
   a dolichyl β-D-mannosyl phosphate + a [protein]-(L-serine/L-threonine) → a dolichyl phosphate + a 3-O-(α-D-mannosyl)-(Ser/Thr)-[protein] + H+  (cytosol)
   Genes: (C_linearis_contig57_12704_1) or (C_linearis_contig90_16752_1) or (C_linearis_contig27_6942_1) or (C_linearis_contig137_2684_1)

3. dolichyl-phosphate beta-D-mannosyltransferase
   GDP-α-D-mannose + a dolichyl phosphate → a dolichyl β-D-mannosyl phosphate + GDP  (cytosol)
   Genes: (C_linearis_contig27_6942_1) or (C_linearis_contig8_15734_1) or (C_linearis_contig14_2892_1)

Genes: C_linearis_contig57_12704_1, C_linearis_contig90_16752_1, C_linearis_contig27_6942_1, C_linearis_contig137_2684_1, C_linearis_contig8_15734_1, C_linearis_contig14_2892_1, C_linearis_contig27_6736_1, C_linearis_contig59_12931_1